L-methionine biosynthesis via de novo pathway in Theobroma umbraticum

Class: Amino-acid biosynthesis. Proteins placed by automatic annotation (unreviewed entries).

Sub-pathway: L-homoserine from L-aspartate
Step 1 of 3: aspartate kinase (EC 2.7.2.4). Genes: LOC110422155 (A0A6J1AXL5), LOC110426997 (A0A6J1BFY3)
  L-aspartate + ATP = 4-phospho-L-aspartate + ADP [RHEA:23776]
Step 1 of 3: aspartate kinase (EC 2.7.2.4); homoserine dehydrogenase (EC 1.1.1.3). Genes: LOC110419045 (A0A6J1AM02)
  L-aspartate + ATP = 4-phospho-L-aspartate + ADP [RHEA:23776]
  L-homoserine + NADP(+) = L-aspartate 4-semialdehyde + NADPH + H(+) [RHEA:15761]
Step 2 of 3: aspartate-semialdehyde dehydrogenase (EC 1.2.1.11). Genes: LOC110423198 (A0A6J1B175)
  L-aspartate 4-semialdehyde + phosphate + NADP(+) = 4-phospho-L-aspartate + NADPH + H(+) [RHEA:24284]
Step 3 of 3: homoserine dehydrogenase (EC 1.1.1.3). Genes: LOC110412967 (A0A6J0ZXA9)
  L-homoserine + NADP(+) = L-aspartate 4-semialdehyde + NADPH + H(+) [RHEA:15761]

Sub-pathway: L-methionine from L-homocysteine (MetE route)
Step 1 of 1: 5-methyltetrahydropteroyltriglutamate--homocysteine S-methyltransferase (EC 2.1.1.14). Genes: LOC110412623 (A0A6J0ZVP0), LOC110414776 (A0A6J1A532)
  5-methyltetrahydropteroyltri-L-glutamate + L-homocysteine = tetrahydropteroyltri-L-glutamate + L-methionine [RHEA:21196]
